PpGpp biosynthesis in Mannheimia granulomatis

Class: Purine metabolism. Proteins placed by automatic annotation (unreviewed entries).

Sub-pathway: ppGpp from GDP
Step 1 of 1: guanosine-3',5'-bis(diphosphate) 3'-diphosphatase (EC 3.1.7.2). Genes: AK33_06490 (A0A011MIQ7)
  guanosine 3',5'-bis(diphosphate) + H2O = GDP + diphosphate + H(+) [RHEA:14253]
